Non-homologous end-joining - Microbispora hainanensis
KEGG pathway mhai03450
Organism: Microbispora hainanensis (Prokaryotes > Bacteria > Actinomycetota > Microbispora)
The steps and any description are KEGG's general ones. This genome's genes are matched to them by orthology.
Class: Genetic Information Processing > Replication and repair

Genes
- OHB01_04325: Ku protein [K10979]
- ligD (OHB01_04335): non-homologous end-joining DNA ligase [K01971; EC 6.5.1.1]
- ligD (OHB01_28760): non-homologous end-joining DNA ligase [K01971; EC 6.5.1.1]
